Pathway: Butanoate metabolism - Candidatus Mycobacterium wuenschmannii
KEGG pathway mwu00650
Organism: Candidatus Mycobacterium wuenschmannii (Prokaryotes > Bacteria > Actinomycetota > Mycobacterium)
Projected from a reference pathway through KEGG orthologs, so not all of it need apply to this organism.
Class: Metabolism > Carbohydrate metabolism

GABA (gamma-Aminobutyrate) shunt (module M00027, complete in this genome):
Step 1: L-Glutamate => 4-Aminobutanoate. L-Glutamate <=> 4-Aminobutanoate + CO2 (R00261, EC 4.1.1.15). Catalysed by glutamate decarboxylase: PT015_22895.
Step 2: 4-Aminobutanoate <=> Succinate semialdehyde. 4-Aminobutanoate + 2-Oxoglutarate <=> Succinate semialdehyde + L-Glutamate (R01648, EC 2.6.1.19). Catalysed by 4-aminobutyrate aminotransferase / (S)-3-amino-2-methylpropionate transaminase / 5-aminovalerate transaminase: gabT (PT015_03220).
Step 3: Succinate semialdehyde => Succinate. Succinate semialdehyde + NAD+ + H2O <=> Succinate + NADH + H+ (R00713, EC 1.2.1.16). Catalysed by succinate-semialdehyde dehydrogenase / glutarate-semialdehyde dehydrogenase: PT015_10555, PT015_19560. Alternatively: Succinate semialdehyde + NADP+ + H2O <=> Succinate + NADPH + H+ (R00714, EC 1.2.1.16, 1.2.1.79). Catalysed by succinate-semialdehyde dehydrogenase / glutarate-semialdehyde dehydrogenase: PT015_10555, PT015_19560.

Further reactions:
Acetyl-CoA <=> Acetoacetyl-CoA. 2 Acetyl-CoA <=> CoA + Acetoacetyl-CoA (R00238, EC 2.3.1.9). Catalysed by acetyl-CoA C-acetyltransferase: PT015_05830, PT015_09475, PT015_09670, PT015_11930, PT015_12865, PT015_13420, PT015_13510, PT015_13765, PT015_14870, PT015_15300, PT015_15410, PT015_15495, PT015_19615, PT015_06105.
(S)-3-Hydroxy-3-methylglutaryl-CoA => Acetoacetate + Acetyl-CoA. (S)-3-Hydroxy-3-methylglutaryl-CoA <=> Acetyl-CoA + Acetoacetate (R01360, EC 4.1.3.4). Catalysed by hydroxymethylglutaryl-CoA lyase: PT015_00060.
Acetoacetate <=> Acetoacetyl-CoA. Succinyl-CoA + Acetoacetate <=> Succinate + Acetoacetyl-CoA (R00410, EC 2.8.3.5). Catalysed by 3-oxoacid CoA-transferase: PT015_20275.
Succinate <=> Fumarate. Quinone + Succinate <=> Hydroquinone + Fumarate (R02164, EC 1.3.5.1). Catalysed by succinate dehydrogenase flavoprotein subunit: PT015_19640, sdhA (PT015_23470); succinate dehydrogenase iron-sulfur subunit: PT015_19635, PT015_23465; succinate dehydrogenase cytochrome b subunit: sdhC (PT015_23480); succinate dehydrogenase membrane anchor subunit: PT015_23475.
Pyruvate => (S)-2-Acetolactate. (S)-2-Acetolactate + CO2 <=> 2 Pyruvate (R00226, EC 2.2.1.6). Catalysed by acetolactate synthase I/II/III large subunit: PT015_01465, PT015_15250, PT015_19565, PT015_18650; acetolactate synthase I/III small subunit: ilvN (PT015_01470).
Diacetyl => (S)-Acetoin. Diacetyl + NADH + H+ <=> (S)-Acetoin + NAD+ (R09078, EC 1.1.1.304). Catalysed by meso-butanediol dehydrogenase / (S,S)-butanediol dehydrogenase / diacetyl reductase: PT015_00810.
(S)-Acetoin <=> (S,S)-Butane-2,3-diol. (S,S)-Butane-2,3-diol + NAD+ <=> (S)-Acetoin + NADH + H+ (R03707, EC 1.1.1.76). Catalysed by meso-butanediol dehydrogenase / (S,S)-butanediol dehydrogenase / diacetyl reductase: PT015_00810.
Pyruvate => Acetyl-CoA. 2 Reduced ferredoxin + Acetyl-CoA + CO2 + 2 H+ <=> 2 Oxidized ferredoxin + Pyruvate + CoA (R01196, EC 1.2.7.11). Catalysed by 2-oxoglutarate/2-oxoacid ferredoxin oxidoreductase subunit alpha: PT015_08690; 2-oxoglutarate/2-oxoacid ferredoxin oxidoreductase subunit beta: PT015_08685.
Butanal => Butanoyl-CoA. Butanal + CoA + NAD+ <=> Butanoyl-CoA + NADH + H+ (R01172, EC 1.2.1.10). Catalysed by acetaldehyde dehydrogenase: PT015_15355.
Crotonoyl-CoA <=> (S)-3-Hydroxybutanoyl-CoA. (S)-3-Hydroxybutanoyl-CoA <=> Crotonoyl-CoA + H2O (R03026, EC 4.2.1.17). Catalysed by enoyl-CoA hydratase: PT015_01000, PT015_04080, PT015_08855, PT015_11950; 3-hydroxyacyl-CoA dehydrogenase / enoyl-CoA hydratase / 3-hydroxybutyryl-CoA epimerase: PT015_13760.
(S)-3-Hydroxybutanoyl-CoA <=> Acetoacetyl-CoA. (S)-3-Hydroxybutanoyl-CoA + NAD+ <=> Acetoacetyl-CoA + NADH + H+ (R01975, EC 1.1.1.35). Catalysed by 3-hydroxyacyl-CoA dehydrogenase / enoyl-CoA hydratase / 3-hydroxybutyryl-CoA epimerase: PT015_13760.
(S)-3-Hydroxybutanoyl-CoA <=> Acetoacetyl-CoA. (S)-3-Hydroxybutanoyl-CoA + NADP+ <=> Acetoacetyl-CoA + NADPH + H+ (R01976, EC 1.1.1.157). Catalysed by 3-hydroxybutyryl-CoA dehydrogenase: PT015_20980, PT015_24020.
(S)-3-Hydroxybutanoyl-CoA <=> (R)-3-Hydroxybutanoyl-CoA (R03276, EC 5.1.2.3). Catalysed by 3-hydroxyacyl-CoA dehydrogenase / enoyl-CoA hydratase / 3-hydroxybutyryl-CoA epimerase: PT015_13760.
meso-2,3-Butanediol <=> (R)-Acetoin. meso-2,3-Butanediol + NAD+ <=> (R)-Acetoin + NADH + H+ (R10505, EC 1.1.1.-). Catalysed by meso-butanediol dehydrogenase / (S,S)-butanediol dehydrogenase / diacetyl reductase: PT015_00810.

Compounds on the reference map, across all species:
Pyruvate; Acetyl-CoA; L-Glutamate; 2-Oxoglutarate; Succinate; Succinyl-CoA; Fumarate; Methanol; Butanoyl-CoA; Acetoacetate; Acetone; Succinate semialdehyde; Butanoic acid; Acetoacetyl-CoA; 4-Aminobutanoate; (S)-3-Hydroxy-3-methylglutaryl-CoA; (R)-Malate; Diacetyl; (R)-Acetoin; Crotonoyl-CoA; 4-Hydroxybutanoic acid; (R)-3-Hydroxybutanoate; (S)-3-Hydroxybutanoyl-CoA; Maleic acid; Butanal; (S)-Acetoin; Propan-2-ol; Vinylacetyl-CoA; Glutaconyl-1-CoA; Butanoylphosphate; 2-Hydroxyglutarate; (R,R)-Butane-2,3-diol; (S,S)-Butane-2,3-diol; 2-Hydroxyglutaryl-CoA; (R)-3-Hydroxybutanoyl-CoA; (R)-3-((R)-3-Hydroxybutanoyloxy)butanoate; (S)-2-Acetolactate; 1-Butanol; Poly-beta-hydroxybutyrate; 3-Butynoate; 3-Butyn-1-al; 3-Butyn-1-ol; 4-Hydroxybutyryl-CoA; Methyl acetate; meso-2,3-Butanediol; Propane; Butane

Modules complete in this genome:
GABA (gamma-Aminobutyrate) shunt (M00027)

Related pathways:
Glycolysis / Gluconeogenesis; Citrate cycle (TCA cycle); Alanine, aspartate and glutamate metabolism; Arginine and proline metabolism; Pyruvate metabolism; Vitamin B6 metabolism
